Amino acid metabolism > biosynthesis > shikimate family > shikimate pathway > 3-deoxy-D-arabino-heptulosonate 7-phosphate (DAHP) synthase
Cardamine hirsuta, MapMan bin assignment (PLAZA 5.0)

Identifier: 4.1.5.1.1
Parent bin: Amino acid metabolism > biosynthesis > shikimate family > shikimate pathway

Genes assigned to this bin (4):
CARHR022760 CARHR071730 CARHR241610 CARHR246700
